A KEGG organism pathway
Organism: Streptococcus equinus (Prokaryotes > Bacteria > Bacilli > Streptococcus)
Derived from the reference map by orthology, which does not show that the pathway is active here.
Only part of this genome's gene assignments is listed here.

## Reactions
- (Z)-But-2-ene-1,2,3-tricarboxylate <=> (2S,3R)-3-Hydroxybutane-1,2,3-tricarboxylate. (2S,3R)-3-Hydroxybutane-1,2,3-tricarboxylate <=> (Z)-But-2-ene-1,2,3-tricarboxylate + H2O (R04425, EC 4.2.1.99). Catalysed by aconitate hydratase A / 2-methylisocitrate dehydratase: acnA (A6J79_06875).
- Propanoyl phosphate <=> Propanoyl-CoA. Propanoyl-CoA + Orthophosphate <=> Propanoyl phosphate + CoA (R00921, EC 2.3.1.8). Catalysed by phosphate acetyltransferase: pta (A6J79_10080).
- 2-Oxobutanoate <=> Propanoyl-CoA. 2-Oxobutanoate + CoA <=> Propanoyl-CoA + Formate (R06987, EC 2.3.1.54). Catalysed by formate C-acetyltransferase: pflB (A6J79_01085).
- Enzyme N6-(dihydrolipoyl)lysine => Enzyme N6-(lipoyl)lysine. Enzyme N6-(dihydrolipoyl)lysine + NAD+ <=> Enzyme N6-(lipoyl)lysine + NADH + H+ (R07618, EC 1.8.1.4). Catalysed by dihydrolipoyl dehydrogenase: lpdA (A6J79_06365), lpdA (A6J79_08010).
- Propanoate <=> Propanoyl phosphate. ATP + Propanoate <=> ADP + Propanoyl phosphate (R01353, EC 2.7.2.1). Catalysed by acetate kinase: A6J79_02200.
- Acetyl-CoA => Malonyl-CoA. ATP + Acetyl-CoA + HCO3- <=> ADP + Orthophosphate + Malonyl-CoA (R00742, EC 6.4.1.2). Catalysed by acetyl-CoA carboxylase, biotin carboxylase subunit: A6J79_04870; acetyl-CoA carboxylase carboxyl transferase subunit alpha: A6J79_04880; acetyl-CoA carboxylase carboxyl transferase subunit beta: A6J79_04875.
- 2-Hydroxybutanoic acid <=> 2-Oxobutanoate. 2-Hydroxybutanoic acid + NAD+ <=> 2-Oxobutanoate + NADH + H+ (R01000, EC 1.1.1.27). Catalysed by L-lactate dehydrogenase: A6J79_06200, A6J79_09070.

The pathway described above: Propanoate metabolism - Streptococcus equinus
KEGG pathway seqi00640
Class: Metabolism > Carbohydrate metabolism
